Miro GTPase Cycle

Organism: Caenorhabditis elegans
Source: Reactome R-CEL-9715370

Inferred computationally, by protein orthology, from the curated human pathway; names of forms and residue numbers follow that pathway's proteins.

References, PMID: 17035353, 28610953, 29222186, 29364559, 24071720, 26707701, 31894645, 23732472, 16212495

Parent pathway: Signaling by Rho GTPases, Miro GTPases and RHOBTB3
Sub-pathways:
- RHOT1 GTPase cycle
- RHOT2 GTPase cycle

Members (sub-pathways included) (3): fzo-1, miro-1, trak-1